# Vesicle trafficking > endomembrane trafficking > ESCRT (Endosomal Sorting Complex Required for Transport) complexes

Organism: Chondrus crispus
Source: MapMan bin assignment (Mercator4 X4, Ensembl Plants 39)

Vesicle trafficking > endomembrane trafficking > ESCRT (Endosomal Sorting Complex Required for Transport) complexes > ESCRT-I complex (1):
CHC_T00005853001

Vesicle trafficking > endomembrane trafficking > ESCRT (Endosomal Sorting Complex Required for Transport) complexes > ESCRT-II complex (2):
- CHC_T00008843001 (vacuolar sorting protein SNF8)
- CHC_T00003668001 (hypothetical protein)

Vesicle trafficking > endomembrane trafficking > ESCRT (Endosomal Sorting Complex Required for Transport) complexes > ESCRT-III complex (1):
- CHC_T00001358001 (hypothetical protein)

Vesicle trafficking > endomembrane trafficking > ESCRT (Endosomal Sorting Complex Required for Transport) complexes > VPS4-VTA1 ESCRT-disassembly complex (3):
- CHC_T00003463001 (hypothetical protein)
- CHC_T00006748001 (hypothetical protein)
- CHC_T00008459001 (Vacuolar protein sorting 4b)

Identifier: 22.6.4
Parent bin: Vesicle trafficking > endomembrane trafficking
Child terms with annotated genes: Vesicle trafficking > endomembrane trafficking > ESCRT (Endosomal Sorting Complex Required for Transport) complexes > ESCRT-I complex (1); Vesicle trafficking > endomembrane trafficking > ESCRT (Endosomal Sorting Complex Required for Transport) complexes > ESCRT-II complex (2); Vesicle trafficking > endomembrane trafficking > ESCRT (Endosomal Sorting Complex Required for Transport) complexes > ESCRT-III complex (1); Vesicle trafficking > endomembrane trafficking > ESCRT (Endosomal Sorting Complex Required for Transport) complexes > VPS4-VTA1 ESCRT-disassembly complex (3)
